Methane metabolism in Candida orthopsilosis (strain 90-125)
Subsystem of Path2Models BMID000000142508, a genome-scale metabolic model of Candida orthopsilosis (strain 90-125). It holds 22 reactions and 30 genes.
The model assigns no subsystems; reactions are grouped by the KEGG pathway of their KEGG reaction, so a group may be only a fragment of its pathway. Arrows are two-way because the pipeline did not curate directions.

1. D-fructose-1,6-bisphosphate D-glyceraldehyde-3-phosphate-lyase (glycerone-phosphate-forming), EC 4.1.2.13
   D-fructofuranose 1,6-bisphosphate(4-) <-> D-glyceraldehyde 3-phosphate + glycerone phosphate  (intracellular)
   Genes: FBA1 [CORT_0E01280]

2. ATP:glycerone phosphotransferase, EC 2.7.1.29
   H(+) + ADP + glycerone phosphate <-> ATP + glycerone  (intracellular)
   Genes: DAK2 [CORT_0G01070]

3. ATP:D-fructose-6-phosphate 1-phosphotransferase, EC 2.7.1.11
   H(+) + D-fructofuranose 1,6-bisphosphate(4-) + ADP <-> ATP + beta-D-fructofuranose 6-phosphate(2-)  (intracellular)
   Genes: PFK1 [CORT_0F01160] or PFK2 [CORT_0G03170] or FBP1 [CORT_0C01080]

4. D-Fructose-1,6-bisphosphate 1-phosphohydrolase, EC 3.1.3.11
   H2O + D-fructofuranose 1,6-bisphosphate(4-) <-> beta-D-fructofuranose 6-phosphate(2-) + phosphate  (intracellular)
   Genes: FBP1 [CORT_0C01080] or PFK1 [CORT_0F01160] or PFK2 [CORT_0G03170]

5. Acetate:CoA ligase (AMP-forming), EC 6.2.1.1
   diphosphate(3-) + AMP + acetyl-CoA(4-) <-> CoA + acetate + ATP  (intracellular)
   Genes: ACS2 [CORT_0B08170] or ACS1 [CORT_0C05220]

6. (S)-malate:NAD+ oxidoreductase, EC 1.1.1.299, 1.1.1.37, 1.1.1.38
   H(+) + NADH(2-) + oxaloacetate <-> NAD(+) + (S)-malate  (intracellular)
   Genes: MDH1-3 [CORT_0C03740] or MDH1-1 [CORT_0E00500]

7. 3-Phospho-D-glycerate:NAD+ 2-oxidoreductase, EC 1.1.1.95
   H(+) + NADH(2-) + 3-phospho-hydroxypyruvate <-> 3-phospho-D-glycerate + NAD(+)  (intracellular)
   Genes: SER33 [CORT_0A05120]

8. 2-Phospho-D-glycerate 2,3-phosphomutase, EC 5.4.2.1, 5.4.2.4
   3-phospho-D-glycerate <-> 2-phospho-D-glycerate  (intracellular)
   Genes: GPM1 [CORT_0A11150] or CORT_0B06180 or GPM2 [CORT_0B08190]

9. 2-phospho-D-glycerate hydro-lyase (phosphoenolpyruvate-forming), EC 4.2.1.11
   H2O + phosphoenolpyruvate <-> 2-phospho-D-glycerate  (intracellular)
   Genes: CORT_0A06360 or ENO1 [CORT_0A06570]

10. S-(hydroxymethyl)glutathione dehydrogenase, EC 1.-.-.-, 1.1.1.284
   H(+) + NADH(2-) + S-formylglutathionate(1-) <-> S-(hydroxymethyl)glutathione(1-) + NAD(+)  (intracellular)
   Genes: FDH3 [CORT_0D00640]

11. methanol:NAD+ oxidoreductase, EC 1.1.1.244
   H(+) + NADH(2-) + formaldehyde <-> methanol + NAD(+)  (intracellular)
   Genes: CORT_0A07150

12. Methanol:oxygen oxidereductase, EC 1.1.3.13
   hydrogen peroxide + formaldehyde <-> methanol + dioxygen  (intracellular)
   Genes: CORT_0A07150

13. methanol:ferricytochrome-c oxidoreductase, EC 1.1.2.7
   2 H(+) + 2 ferrocytochrome c + formaldehyde <-> methanol + 2 ferricytochrome c  (intracellular)
   Genes: CORT_0A07150

14. 3-Phosphoserine:2-oxoglutarate aminotransferase, EC 2.6.1.52
   2-oxoglutarate + O-phospho-L-serine <-> 3-phospho-hydroxypyruvate + L-glutamate  (intracellular)
   Genes: SER1 [CORT_0B05990]

15. O-phospho-L-serine phosphohydrolase, EC 3.1.3.2, 3.1.3.26, 3.1.3.3, 3.1.3.8
   H2O + O-phospho-L-serine <-> L-serine + phosphate  (intracellular)
   Genes: SER2 [CORT_0A11650]

16. L-Serine:glyoxylate aminotransferase, EC 2.6.1.45
   L-serine + glyoxylate <-> glycine + 3-hydroxypyruvate  (intracellular)
   Genes: CORT_0H02390 or SHM1 [CORT_0G03790] or SHM2 [CORT_0H02330]

17. 5,10-Methylenetetrahydrofolate:glycine hydroxymethyltransferase, EC 2.1.2.1
   (6R)-5,10-methylenetetrahydrofolate + H2O + glycine <-> L-serine + (6S)-5,6,7,8-tetrahydrofolate  (intracellular)
   Genes: SHM1 [CORT_0G03790] or SHM2 [CORT_0H02330] or GCV1 [CORT_0F02900]

18. 5,10-methylenetetrahydromethanopterin:glycine hydroxymethyltransferase, EC 2.1.2.-, 2.1.2.1
   H2O + glycine + 5,10-methylenetetrahydromethanopterin(3-) <-> L-serine + 5,6,7,8-tetrahydromethanopterin(3-)  (intracellular)
   Genes: SHM1 [CORT_0G03790] or SHM2 [CORT_0H02330]

19. S-Formylglutathione hydrolase, EC 3.1.2.12
   H2O + S-formylglutathionate(1-) <-> H(+) + formate + glutathione  (intracellular)
   Genes: CORT_0G01270

20. phosphate:oxaloacetate carboxy-lyase (adding phosphate;phosphoenolpyruvate-forming), EC 4.1.1.31
   H(+) + oxaloacetate + phosphate <-> CO(2) + H2O + phosphoenolpyruvate  (intracellular)
   Genes: PCK1 [CORT_0A00610]

21. pyruvate:ferredoxin 2-oxidoreductase (CoA-acetylating), EC 1.2.7.-, 1.2.7.1
   H(+) + CO(2) + reduced ferredoxin + acetyl-CoA(4-) <-> CoA + oxidized ferredoxin + pyruvate  (intracellular)
   Genes: PDA1 [CORT_0B00130] or LPD1 [CORT_0D06080] or PDB1 [CORT_0E02980] or LAT1 [CORT_0H01640]

22. ATP:pyruvate,water phosphotransferase, EC 2.7.9.2
   H2O + pyruvate + ATP <-> 2 H(+) + AMP + phosphoenolpyruvate + phosphate  (intracellular)
   Genes: CDC19 [CORT_0A08530]

Genes: FBA1, CORT_0A06360, ENO1, GPM1, CORT_0B06180, GPM2, PFK1, PFK2, FBP1, ACS2, ACS1, MDH1-3, MDH1-1, CORT_0H02390, SHM1, SHM2, SER33, SER1, SER2, GCV1, DAK2, CORT_0G01270, FDH3, CORT_0A07150, PDA1, LPD1, PDB1, LAT1, PCK1, CDC19